A KEGG organism pathway
Organism: Paraburkholderia ginsengisoli (Prokaryotes > Bacteria > Betaproteobacteria > Paraburkholderia)
Projected from a reference pathway through KEGG orthologs, so not all of it need apply to this organism.

Reactions:
Phosphoenolpyruvate <=> 3-Phosphonopyruvate (R00661, EC 5.4.2.9). Catalysed by phosphoenolpyruvate phosphomutase: aepX (I6I06_19275).
3-Phosphonopyruvate => Phosphonoacetaldehyde. 3-Phosphonopyruvate <=> Phosphonoacetaldehyde + CO2 (R04053, EC 4.1.1.82). Catalysed by phosphonopyruvate decarboxylase: aepY (I6I06_19280).
Phosphonoacetaldehyde => Acetaldehyde. Phosphonoacetaldehyde + H2O <=> Acetaldehyde + Orthophosphate (R00747, EC 3.11.1.1). Catalysed by phosphonoacetaldehyde hydrolase: I6I06_03900.
alpha-D-Ribose 1-methylphosphonate 5-triphosphate => alpha-D-Ribose 1-methylphosphonate 5-phosphate. alpha-D-Ribose 1-methylphosphonate 5-triphosphate + H2O <=> alpha-D-Ribose 1-methylphosphonate 5-phosphate + Diphosphate (R10186, EC 3.6.1.63). Catalysed by alpha-D-ribose 1-methylphosphonate 5-triphosphate diphosphatase: I6I06_19560.
2-Aminoethylphosphonate => Phosphonoacetaldehyde. 2-Aminoethylphosphonate + Pyruvate <=> Phosphonoacetaldehyde + L-Alanine (R04152, EC 2.6.1.37). Catalysed by 2-aminoethylphosphonate-pyruvate transaminase: I6I06_03895, I6I06_19285.

The pathway described above: Phosphonate and phosphinate metabolism - Paraburkholderia ginsengisoli
KEGG pathway pgis00440
Class: Metabolism > Metabolism of other amino acids

Natural products containing carbon-phosphorous bonds, so-called C-P compounds, are derivatives of phosphonate and phosphinate with substitution of alkyl group for hydrogen of phosphorus-hydrogen bonds. C-P compounds have been found in many organisms, but only protists and bacteria, mostly Actinobacteria, have biosynthetic capacity. A common reaction in the biosynthetic pathway is C-P bond forming reaction from phosphoenolpyruvate (PEP) to phosphonopyruvate (PnPy) catalyzed by PEP phosphomutase. 2-Aminoethylphosphonate (AEP) is the most abundant C-P compound in the natural world. AEP derivatives include phosphonoprotein, phosphonoglycan, and phosphonolipid. Other known C-P compounds are bioactive substances used in medicine (antibiotics) and agriculture (herbicide) such as fosfomycin, FR-33289, rhizocticin, and bialaphos.
